Pathway: Hedgehog signaling pathway - fly - Salvelinus sp. IW2-2015 (Arctic char)
KEGG pathway salp04341
Organism: Salvelinus sp. IW2-2015 (Arctic char) (Eukaryotes > Animals > Fishes > other Teleostei)
The steps and any description are KEGG's general ones. This genome's genes are matched to them by orthology.
Class: Environmental Information Processing > Signal transduction

Hedgehog (Hh) signaling plays essential roles in embryonic development and adult tissue homeostasis. It is first elucidated by genetic studies in Drosophila and the core of the Hh signaling pathway is conserved in evolution. The Hh signaling components include an important complex composed of Cos2, Fu, SuFu and Ci. In the absence of Hh, Ptc inhibits Smo and the complex promotes the formation of the Ci's repressor form CiR. In the presentation of Hh, binding Hh to Ptc relieves Smo repression, which results in Ci's activation and then the increased transcription of Hh target genes in the nucleus.

[Interactions and regulation (reference wiring, genes placed by orthology)]
Key: -> activation, -| inhibition, => induced expression, =| repressed expression, --- binding, -+- dissociation, ..> indirect effect, -/- lost interaction, ... state change.
111952649 [SMURF]/111980654 [SMURF] -> ptch1/111957566 [PTCH1]

[Genes]
111953459: glycogen synthase kinase-3 beta isoform X1 [K03083; EC 2.7.11.26]
111970998: glycogen synthase kinase-3 beta [K03083; EC 2.7.11.26]
111979128: glycogen synthase kinase-3 beta isoform X1 [K03083; EC 2.7.11.26]
111980468: S-phase kinase-associated protein 1 [K03094]
112069674: S-phase kinase-associated protein 1 [K03094]
111956716: cullin-1 [K03347]
cul1b (111972868): cullin-1 [K03347]
111979265: cullin-1 [K03347]
111950483: F-box/WD repeat-containing protein 11 isoform X1 [K03362]
fbxw11a (111965609): F-box/WD repeat-containing protein 11 isoform X1 [K03362]
111980848: F-box/WD repeat-containing protein 11 [K03362]
112073251: F-box/WD repeat-containing protein 11 isoform X1 [K03362]
111965561: RING-box protein 1-like [K03868; EC 2.3.2.32]
111981970: RING-box protein 1 [K03868; EC 2.3.2.32]
112072990: RING-box protein 1 [K03868; EC 2.3.2.32]
111960619: cullin-3 isoform X2 [K03869]
111979235: cullin-3 isoform X1 [K03869]
111982838: cullin-3 [K03869]
prkacba (111975986): cAMP-dependent protein kinase catalytic subunit beta isoform X1 [K04345; EC 2.7.11.11]
111979502: cAMP-dependent protein kinase catalytic subunit beta isoform X1 [K04345; EC 2.7.11.11]
112071492: cAMP-dependent protein kinase catalytic subunit alpha-like [K04345; EC 2.7.11.11]
112077218: cAMP-dependent protein kinase catalytic subunit alpha [K04345; EC 2.7.11.11]
112079295: cAMP-dependent protein kinase catalytic subunit alpha-like [K04345; EC 2.7.11.11]
111963403: bone morphogenetic protein 4 [K04662]
111968588: bone morphogenetic protein 4-like [K04662]
111952649: E3 ubiquitin-protein ligase SMURF2 isoform X1 [K04678; EC 2.3.2.26]
111980654: LOW QUALITY PROTEIN: E3 ubiquitin-protein ligase SMURF2-like [K04678; EC 2.3.2.26]
111957566: patched 1 [K06225]
ptch1 (111974363): patched 1 [K06225]
stk36 (111950417): serine/threonine-protein kinase 36 isoform X1 [K06228; EC 2.7.11.1]
111950365: LOW QUALITY PROTEIN: G protein-coupled receptor kinase 6-like [K08291; EC 2.7.11.16]
111957863: G protein-coupled receptor kinase 5 isoform X1 [K08291; EC 2.7.11.16]
111961796: G protein-coupled receptor kinase 6 isoform X1 [K08291; EC 2.7.11.16]
111963860: G protein-coupled receptor kinase 6-like [K08291; EC 2.7.11.16]
111974314: G protein-coupled receptor kinase 5 isoform X1 [K08291; EC 2.7.11.16]
111980885: G protein-coupled receptor kinase 6 [K08291; EC 2.7.11.16]
112079466: G protein-coupled receptor kinase 5-like [K08291; EC 2.7.11.16]
csnk1a1 (111965357): casein kinase I isoform X1 [K08957; EC 2.7.11.1]
111967340: casein kinase I isoform X1 [K08957; EC 2.7.11.1]
111952437: casein kinase I isoform X1 [K08958; EC 2.7.11.1]
111962458: casein kinase I isoform X1 [K08958; EC 2.7.11.1]
111972163: casein kinase I isoform X1 [K08958; EC 2.7.11.1]
csnk1g2b (111975613): casein kinase I isoform X1 [K08958; EC 2.7.11.1]
112075693: casein kinase I-like isoform X1 [K08958; EC 2.7.11.1]
112075695: casein kinase I-like [K08958; EC 2.7.11.1]
111977980: casein kinase I-like [K08960; EC 2.7.11.1]
111980707: casein kinase I [K08960; EC 2.7.11.1]
111981127: casein kinase I [K08960; EC 2.7.11.1]
112069515: casein kinase I-like [K08960; EC 2.7.11.1]
111953945: homeobox protein engrailed-2a [K09319]
111956734: homeobox protein engrailed-2b-like [K09319]
111959856: homeobox protein engrailed-1-B-like isoform X1 [K09319]
111973433: homeobox protein engrailed-2a-like [K09319]
111978391: homeobox protein engrailed-1-B-like isoform X1 [K09319]
111978966: homeobox protein engrailed-2b-like [K09319]
111977890: speckle-type POZ protein [K10523]
112074926: speckle-type POZ protein-like A [K10523]
112075704: speckle-type POZ protein [K10523]
hhat (111978320): protein-cysteine N-palmitoyltransferase HHAT [K24678; EC 2.3.1.-]
111972631: protein dispatched homolog 1 isoform X1 [K24680]
112068709: protein dispatched homolog 1-like isoform X1 [K24680]
